Pathway: Chlorocyclohexane and chlorobenzene degradation - Phreatobacter stygius
KEGG pathway pstg00361
Organism: Phreatobacter stygius (Prokaryotes > Bacteria > Alphaproteobacteria > Phreatobacter)
The steps and any description are KEGG's general ones. This genome's genes are matched to them by orthology.
Class: Metabolism > Xenobiotics biodegradation and metabolism

## Reactions
- 2-Chloromaleylacetate => 2-Maleylacetate. 2-Chloromaleylacetate + NADH <=> 2-Maleylacetate + NAD+ + Cl- (R05355, EC 1.3.1.32). Catalysed by maleylacetate reductase: E8M01_14510.
- Benzene-1,2,4-triol => 2-Maleylacetate. Benzene-1,2,4-triol + Oxygen <=> 2-Maleylacetate (R03891, EC 1.13.11.37). Catalysed by hydroxyquinol 1,2-dioxygenase: E8M01_14525.
- 2,5-Dichloro-carboxymethylenebut-2-en-4-olide => 2,5-Dichloro-4-oxohex-2-enedioate. 2,5-Dichloro-carboxymethylenebut-2-en-4-olide + H2O <=> 2,5-Dichloro-4-oxohex-2-enedioate (R06835, EC 3.1.1.45). Catalysed by carboxymethylenebutenolidase: E8M01_23765.
- 2,5-Dichloro-4-oxohex-2-enedioate => 2-Chloro-3-oxoadipate. 2,5-Dichloro-4-oxohex-2-enedioate + 2 NADH + 2 H+ <=> 2-Chloro-3-oxoadipate + Hydrochloric acid + 2 NAD+ (R06848, EC 1.3.1.32). Catalysed by maleylacetate reductase: E8M01_14510.
- Chloroacetic acid => Glycolate. Chloroacetic acid + H2O <=> Glycolate + Hydrochloric acid (R05287, EC 3.8.1.2, 3.8.1.3). Catalysed by 2-haloacid dehalogenase: E8M01_06955, E8M01_08995, E8M01_21135, E8M01_24300; haloacetate dehalogenase: E8M01_04505, E8M01_14735, E8M01_15205, E8M01_16940.
- cis-2-Chloro-4-carboxymethylenebut-2-en-1,4-olide => 2-Chloromaleylacetate. cis-2-Chloro-4-carboxymethylenebut-2-en-1,4-olide + H2O <=> 2-Chloromaleylacetate (R05511, EC 3.1.1.45). Catalysed by carboxymethylenebutenolidase: E8M01_23765.
- trans-4-Carboxymethylenebut-2-en-4-olide => 2-Maleylacetate. trans-4-Carboxymethylenebut-2-en-4-olide + H2O <=> 2-Maleylacetate (R06838, EC 3.1.1.45). Catalysed by carboxymethylenebutenolidase: E8M01_23765.
- 4-Chlorocatechol => 3-Chloro-cis,cis-muconate. 4-Chlorocatechol + Oxygen <=> 3-Chloro-cis,cis-muconate (R04258, EC 1.13.11.1). Catalysed by catechol 1,2-dioxygenase: E8M01_10135.
- cis-4-Carboxymethylenebut-2-en-4-olide => 2-Maleylacetate. cis-4-Carboxymethylenebut-2-en-4-olide + H2O <=> 2-Maleylacetate (R03893, EC 3.1.1.45). Catalysed by carboxymethylenebutenolidase: E8M01_23765.
- Protoanemonin => cis-Acetylacrylate. Protoanemonin + H2O <=> cis-Acetylacrylate (R05510, EC 3.1.1.45). Catalysed by carboxymethylenebutenolidase: E8M01_23765.
- 4-Chlorocatechol => 5-Chloro-2-hydroxymuconic semialdehyde. 4-Chlorocatechol + Oxygen <=> 5-Chloro-2-hydroxymuconic semialdehyde (R05406, EC 1.13.11.2). Catalysed by catechol 2,3-dioxygenase: E8M01_03575; catechol 2,3-dioxygenase: E8M01_13780.
- Tetrachlorocatechol => Tetrachloro-cis,cis-muconate. Tetrachlorocatechol + Oxygen <=> Tetrachloro-cis,cis-muconate (R09134, EC 1.13.11.1). Catalysed by catechol 1,2-dioxygenase: E8M01_10135.
- 2,3,5-Trichlorodienelactone => 2,3,5-Trichloromaleylacetate. 2,3,5-Trichlorodienelactone + H2O <=> 2,3,5-Trichloromaleylacetate (R09136, EC 3.1.1.45). Catalysed by carboxymethylenebutenolidase: E8M01_23765.
- 2,3,5-Trichloromaleylacetate => 2,4-Dichloro-3-oxoadipate. 2,3,5-Trichloromaleylacetate + 2 NADH + 2 H+ <=> 2,4-Dichloro-3-oxoadipate + 2 NAD+ + Hydrochloric acid (R09137, EC 1.3.1.32). Catalysed by maleylacetate reductase: E8M01_14510.
- 2,3,5-Trichloromaleylacetate => 2,4-Dichloro-3-oxoadipate. 2,3,5-Trichloromaleylacetate + 2 NADPH + 2 H+ <=> 2,4-Dichloro-3-oxoadipate + 2 NADP+ + Hydrochloric acid (R09138, EC 1.3.1.32). Catalysed by maleylacetate reductase: E8M01_14510.
